Pathway: Caprolactam degradation - Serinicoccus hydrothermalis
KEGG pathway serj00930
Organism: Serinicoccus hydrothermalis (Prokaryotes > Bacteria > Actinomycetota > Serinicoccus)
The steps and any description are KEGG's general ones. This genome's genes are matched to them by orthology.
Class: Metabolism > Xenobiotics biodegradation and metabolism

Reactions:
- 5-Carboxy-2-pentenoyl-CoA => (3S)-3-Hydroxyadipyl-CoA. 5-Carboxy-2-pentenoyl-CoA + H2O <=> (3S)-3-Hydroxyadipyl-CoA (R06942, EC 4.2.1.17). Catalysed by enoyl-CoA hydratase: SGUI_1218; 3-hydroxyacyl-CoA dehydrogenase / enoyl-CoA hydratase / 3-hydroxybutyryl-CoA epimerase: SGUI_0783.
- (3S)-3-Hydroxyadipyl-CoA => 3-Oxoadipyl-CoA. (3S)-3-Hydroxyadipyl-CoA + NAD+ <=> 3-Oxoadipyl-CoA + NADH + H+ (R06941, EC 1.1.1.35). Catalysed by 3-hydroxyacyl-CoA dehydrogenase / enoyl-CoA hydratase / 3-hydroxybutyryl-CoA epimerase: SGUI_0783.
